Starch and sucrose metabolism - Segatella baroniae
KEGG pathway sbao00500
Organism: Segatella baroniae (Prokaryotes > Bacteria > Bacteroidota > Segatella)
Genes are placed on KEGG's reference pathway by orthology. The organism may not use every step.
Only part of this genome's gene assignments is listed here.
Class: Metabolism > Carbohydrate metabolism

Reactions
Amylose <=> Starch (R02110, EC 2.4.1.18). Catalysed by 1,4-alpha-glucan branching enzyme: L6469_04645.
Starch => D-Glucose 1-phosphate. Starch + Orthophosphate <=> Amylose + D-Glucose 1-phosphate (R02111, EC 2.4.1.1). Catalysed by glycogen phosphorylase: glgP (L6469_01335); 4-alpha-glucanotransferase: L6469_10180; pullulanase: pulA (L6469_10190).
D-Glucose 6-phosphate <=> D-Fructose 6-phosphate (R00771, EC 5.3.1.9). Catalysed by glucose-6-phosphate isomerase: L6469_06050.
Cellulose => Cellodextrin. Cellulose + H2O <=> Cellulose + Cellodextrin (R11307, EC 3.2.1.4). Catalysed by endoglucanase: L6469_03450, L6469_06160.
Cellodextrin <=> Cellobiose (R11308, EC 3.2.1.4). Catalysed by endoglucanase: L6469_03450, L6469_06160.
Maltose => D-Glucose + Amylose. Amylose + n D-Glucose <=> n Maltose (R05196, EC 2.4.1.25). Catalysed by 4-alpha-glucanotransferase: L6469_10180.
D-Fructose => D-Fructose 6-phosphate. ATP + D-Fructose <=> ADP + D-Fructose 6-phosphate (R00760, EC 2.7.1.4). Catalysed by fructokinase: L6469_11510.
Dextran <=> Isomaltose (R11309, EC 3.2.1.11). Catalysed by dextranase: L6469_11895.

Modules complete in this genome
Glycogen degradation, glycogen => glucose-6P (M00855)
